Organism: Caldimonas thermodepolymerans. Proteins placed by automatic annotation (unreviewed entries).

Member: aldose 1-epimerase (EC 5.1.3.3). Genes: galM (C1702_12190, A0A2S5T389)
  alpha-D-glucose = beta-D-glucose [RHEA:10264]

Pathway: hexose metabolism (carbohydrate metabolism) in Caldimonas thermodepolymerans.
